Pyruvate metabolism in Corynebacterium lowii
Subsystem of 1544413.3 (emmamglass/ProbioticsAndWomensHealth), a genome-scale metabolic model of Corynebacterium lowii. It holds 11 reactions and 16 genes.
The model file names no subsystems; reactions are grouped by the subsystem or pathway that their identifiers have in BiGG, VMH, KEGG or MetaCyc, so a group may be only a fragment of its pathway.
The model names genes by KEGG entries, such as cfk:CFRA_04320. These are probably homologs, not this organism's own genes.

- H2O + Acetyl-CoA + Glyoxalate → CoA + H+ + L-Malate in the cytosol. Malate Synthase (EC 2.3.3.9, 4.1.3.2), encoded by cfk:CFRA_04320.
- FAD + L-Malate ⇌ Oxaloacetate + FADH2 in the cytosol. (S)-Malate:(acceptor) oxidoreductase (EC 1.1.5.4), encoded by cfk:CFRA_07335.
- H2O + CO2 + Phosphoenolpyruvate ⇌ Phosphate + Oxaloacetate + H+ in the cytosol. Phosphoenolpyruvate Carboxylase (EC 4.1.1.31), encoded by cfk:CFRA_05490.
- (R)-S-Lactoylglutathione + H2O ⇌ GSH + H+ + D-Lactate in the cytosol. Glyoxalase Ii (EC 3.1.2.6), encoded by haxi:HAALTHF_35130n or cck:Ccar_17045 or cthd:CDO33_05340 or cax:CATYP_04725.
- (R)-S-Lactoylglutathione ⇌ 2-Oxopropanal + GSH in the cytosol. (R)-S-Lactoylglutathione methylglyoxal-lyase (isomerizing) (EC 4.4.1.5), encoded by hbo:Hbor_30520 or lfb:C1X05_06925.
- H2O + 2-Oxopropanal → H+ + D-Lactate in the cytosol. (R)-Lactate Hydro-Lyase (EC 4.2.1.130), encoded by kpl:KPaMU14_03050.
- D-Lactate + NAD ⇌ NADH + Pyruvate + H+ in the cytosol. D-Lactate Dehydrogenase (EC 1.1.1.28), encoded by mkn:MKAN_03965.
- 2 Cytochrome c3+ + L-Lactate ⇌ Pyruvate + 2 H+ + 2 Cytochrome c2+ in the cytosol. L-Lactate Dehydrogenase (Ferricytochrome) (EC 1.1.2.3), encoded by cjk:jk1705 or spiu:SPICUR_03650.
- NTP + Pyruvate ⇌ NDP + Phosphoenolpyruvate + H+ in the cytosol. NTP:pyruvate O2-phosphotransferase (EC 2.7.1.40), encoded by chn:A605_09135.
- Ferricytochrome b1 + H2O + Pyruvate ⇌ Ferrocytochrome b1 + CO2 + Acetate + 2 H+ in the cytosol. Pyruvate:Ubiquinone Oxidoreductase (EC 1.2.5.1), encoded by cfk:CFRA_10105.
- H2O + Acetylphosphate → Phosphate + Acetate + H+ in the cytosol. Acylphosphatase (EC 3.6.1.7), encoded by kphy:AOZ06_44975.